Organism: Listeria booriae. Proteins placed by automatic annotation (unreviewed entries).

Sub-pathway: heme O from protoheme
Step 1 of 1: heme o synthase (EC 2.5.1.141). Genes: ctaB (EP57_09230, A0A099W6U7)
  heme b + (2E,6E)-farnesyl diphosphate + H2O = Fe(II)-heme o + diphosphate [RHEA:28070]

Pathway: heme O biosynthesis (porphyrin-containing compound metabolism) in Listeria booriae.
